D-alanine degradation in Escherichia coli APEC O1

Class: Amino-acid degradation. Proteins placed by automatic annotation (unreviewed entries).

Sub-pathway: NH(3) and pyruvate from D-alanine
Step 1 of 1. Genes: dadA (APECO1_301, A0A0H2YY94)
  a D-alpha-amino acid + A + H2O = a 2-oxocarboxylate + AH2 + NH4(+) [RHEA:18125]
